L-tryptophan biosynthesis in Prauserella isguenensis

Class: Amino-acid biosynthesis. Proteins placed by automatic annotation (unreviewed entries).

Sub-pathway: L-tryptophan from chorismate
Step 1 of 5: anthranilate synthase (EC 4.1.3.27). Genes: trpE (FHS23_002724, A0A839S219)
  chorismate + L-glutamine = anthranilate + pyruvate + L-glutamate + H(+) [RHEA:21732]
Step 2 of 5: anthranilate phosphoribosyltransferase (EC 2.4.2.18). Genes: trpD (FHS23_002972, A0A839S3U0)
  N-(5-phospho-beta-D-ribosyl)anthranilate + diphosphate = 5-phospho-alpha-D-ribose 1-diphosphate + anthranilate [RHEA:11768]
Step 4 of 5: indole-3-glycerol-phosphate synthase (EC 4.1.1.48). Genes: trpC (FHS23_002722, A0A839S325)
  1-(2-carboxyphenylamino)-1-deoxy-D-ribulose 5-phosphate + H(+) = (1S,2R)-1-C-(indol-3-yl)glycerol 3-phosphate + CO2 + H2O [RHEA:23476]
Step 5 of 5: tryptophan synthase (EC 4.2.1.20). Genes: trpA (FHS23_002720, A0A839S0U7), trpB (FHS23_002721, A0A839S2T2)
  (1S,2R)-1-C-(indol-3-yl)glycerol 3-phosphate + L-serine = D-glyceraldehyde 3-phosphate + L-tryptophan + H2O [RHEA:10532]
